Homologous recombination - Brevibacillus sp. 7WMA2
KEGG pathway brw03440
Organism: Brevibacillus sp. 7WMA2 (Prokaryotes > Bacteria > Bacilli > Brevibacillus)
Genes are placed on KEGG's reference pathway by orthology. The organism may not use every step.
Class: Genetic Information Processing > Replication and repair

[Genes]
  recJ (GOP56_22320): single-stranded-DNA-specific exonuclease RecJ [K07462; EC 3.1.-.-]
  ssb (GOP56_15805): single-stranded DNA-binding protein [K03111]
  recF (GOP56_15930): DNA replication/repair protein RecF [K03629]
  recO (GOP56_00045): DNA repair protein RecO [K03584]
  recR (GOP56_16130): recombination protein RecR [K06187]
  recA (GOP56_08195): recombinase RecA [K03553]
  polA (GOP56_20595): DNA polymerase I [K02335; EC 2.7.7.7]
  ruvA (GOP56_22255): Holliday junction branch migration protein RuvA [K03550]
  ruvB (GOP56_22260): Holliday junction branch migration DNA helicase RuvB [K03551; EC 5.6.2.4]
  GOP56_11230: crossover junction endodeoxyribonuclease RuvC [K01159; EC 3.1.21.10]
  ruvC (GOP56_22250): crossover junction endodeoxyribonuclease RuvC [K01159; EC 3.1.21.10]
  GOP56_08715: ATP-binding protein [K03655; EC 5.6.2.4]
  recG (GOP56_09050): ATP-dependent DNA helicase RecG [K03655; EC 5.6.2.4]
  GOP56_22380: ATP-dependent RecD-like DNA helicase [K03581; EC 3.1.11.5]
  GOP56_20500: DNA polymerase III subunit alpha [K02337; EC 2.7.7.7]
  GOP56_08430: PolC-type DNA polymerase III [K03763; EC 2.7.7.7]
  dnaN (GOP56_15920): DNA polymerase III subunit beta [K02338; EC 2.7.7.7]
  dnaX (GOP56_16120): DNA polymerase III subunit gamma/tau [K02343; EC 2.7.7.7]
  holA (GOP56_22665): DNA polymerase III subunit delta [K02340; EC 2.7.7.7]
  holB (GOP56_16190): DNA polymerase III subunit delta' [K02341; EC 2.7.7.7]
  priA (GOP56_09185): primosomal protein N' [K04066; EC 5.6.2.4]
